F511_38840 targets
Dorcoceras hygrometricum, PlantRegMap

Method: promoter motif matches that lie in conserved elements or pass the FunTFBS conservation filter

Targets with a functional binding site (FunTFBS) (3):
F511_00481, F511_19137, F511_24116

Targets with a motif in a conserved element (76):
F511_00130, F511_00449, F511_00995, F511_01103, F511_01137, F511_01364, F511_02186, F511_02719, F511_03161, F511_03354, F511_03726, F511_03776, F511_04243, F511_05405, F511_05459, F511_06355, F511_06450, F511_06549, F511_06786, F511_07429, F511_07562, F511_09123, F511_10284, F511_10822, F511_10977,
F511_12498, F511_12972, F511_13320, F511_13432, F511_13522, F511_13838, F511_13852, F511_14021, F511_14140, F511_14840, F511_15511, F511_15550, F511_16214, F511_18355, F511_18934, F511_18955, F511_19356, F511_19422, F511_19731, F511_20085, F511_20684, F511_21187, F511_21204, F511_21361, F511_21611,
F511_23026, F511_25098, F511_26091, F511_26129, F511_26164, F511_26304, F511_26525, F511_29122, F511_29123, F511_29151, F511_29405, F511_31082, F511_32481, F511_33082, F511_33478, F511_34376, F511_34503, F511_34618, F511_34931, F511_37721, F511_38711, F511_39698, F511_40017, F511_40042, F511_40132,
F511_40259
